Organism: Candidatus Bartonella washoeensis Sb944nv. Proteins placed by automatic annotation (unreviewed entries).

Sub-pathway: (R)-pantoate from 3-methyl-2-oxobutanoate
Step 1 of 2: 3-methyl-2-oxobutanoate hydroxymethyltransferase (EC 2.1.2.11). Genes: panB (MCQ_00299, J0Q8L1)
  (6R)-5,10-methylene-5,6,7,8-tetrahydrofolate + 3-methyl-2-oxobutanoate + H2O = 2-dehydropantoate + (6S)-5,6,7,8-tetrahydrofolate [RHEA:11824]

Sub-pathway: (R)-pantothenate from (R)-pantoate and beta-alanine
Step 1 of 1: pantoate--beta-alanine ligase (AMP-forming) (EC 6.3.2.1). Genes: panC (MCQ_00298, J1JC54)
  (R)-pantoate + beta-alanine + ATP = (R)-pantothenate + AMP + diphosphate + H(+) [RHEA:10912]

Pathway: (R)-pantothenate biosynthesis (cofactor biosynthesis) in Candidatus Bartonella washoeensis Sb944nv.
